Organism: Tardibacter chloracetimidivorans. Proteins placed by automatic annotation (unreviewed entries).

Member: 4-hydroxybenzoate polyprenyltransferase (EC 2.5.1.39). Genes: ubiA (BSL82_12620, A0A1L3ZWQ4)
  all-trans-octaprenyl diphosphate + 4-hydroxybenzoate = 4-hydroxy-3-(all-trans-octaprenyl)benzoate + diphosphate [RHEA:27782]
Member: 2-methoxy-6-polyprenyl-1,4-benzoquinol methylase (EC 2.1.1.201); demethylmenaquinone methyltransferase (EC 2.1.1.163). Genes: ubiE (BSL82_15220, A0A1L3ZXY0)
  a 2-methoxy-6-(all-trans-polyprenyl)benzene-1,4-diol + S-adenosyl-L-methionine = a 5-methoxy-2-methyl-3-(all-trans-polyprenyl)benzene-1,4-diol + S-adenosyl-L-homocysteine + H(+) [RHEA:28286]
  a 2-demethylmenaquinol + S-adenosyl-L-methionine = a menaquinol + S-adenosyl-L-homocysteine + H(+) [RHEA:42640]
Member: 3-demethylubiquinol 3-O-methyltransferase (EC 2.1.1.64); 2-polyprenyl-6-hydroxyphenol methylase (EC 2.1.1.222). Genes: ubiG (BSL82_15170, A0A1L3ZXV2)
  a 3-demethylubiquinol + S-adenosyl-L-methionine = a ubiquinol + S-adenosyl-L-homocysteine + H(+) [RHEA:44380]
  a 3-(all-trans-polyprenyl)benzene-1,2-diol + S-adenosyl-L-methionine = a 2-methoxy-6-(all-trans-polyprenyl)phenol + S-adenosyl-L-homocysteine + H(+) [RHEA:31411]
Other members. Genes: BSL82_14100 (A0A1L3ZXE3), BSL82_15225 (A0A1L3ZXW7)

Pathway: ubiquinone biosynthesis (cofactor biosynthesis) in Tardibacter chloracetimidivorans.
